AGORA2 Bacteroides fragilis str 3986 T B 9: Cell wall biosynthesis
Organism: Bacteroides fragilis str 3986 T B 9
29 reactions and 22 genes.

reaction | equation | compartment | EC | gene rule | PMID
ALAPGPL: D-alanine-polyphosphoribitol ligase | 45 D-alanine + 45 ATP + Prenol-45n teichoic acid → 45 AMP + 45 Water + 45 Diphosphate + Prenol-45n teichoic acid-alanine substituted | cytosol | - | unknown gene and M083_RS07750 and unknown genes | -
G1PACT: glucosamine-1-phosphate N-acetyltransferase | Acetyl-CoA + D-Glucosamine 1-phosphate → N-Acetyl-D-glucosamine 1-phosphate + Coenzyme A + proton | cytosol | 2.3.1.157 | - | -
GLNSP1: glutamine synthetase (uaaAgld) | ATP + Ammonium + Undecaprenyl-diphospho-N-acetylmuramoyl-(N-acetylglucosamine)-L-alanyl-D-glutamyl-L-lysyl-D-alanyl-D-alanine → ADP + proton + hydrogenphosphate + Undecaprenyl-diphospho-N-acetylmuramoyl-(N-acetylglucosamine)-L-alanyl-D-glutaminyl-L-lysyl-D-alanyl-D-alanine | cytosol | 6.3.1.2 | M083_RS11375 | -
PGAMT: phosphoglucosamine mutase | D-Glucosamine 1-phosphate ⇌ D-Glucosamine 6-phosphate | cytosol | 5.4.2.10 | M083_RS05210 | -
TDPDRE: DTDP-4-Dehydrorhamnose 3, 5-Epimerase | dTDP-4-dehydro-6-deoxy-alpha-D-glucose(2-) → dTDP-4-dehydro-6-deoxy-L-mannose(2-) | cytosol | 5.1.3.13 | M083_RS11165 or M083_RS00865 or M083_RS01650 or M083_RS16350 or M083_RS14660 or M083_RS01595 or M083_RS06295 | -
TECA5S140: myristoyl-lipoteichoic acid synthesis (n=24), linked, N-acetylglucosamine substituted | Myristoyllipoteichoic acid (n=24), linked, unsubstituted + 24 UDP-N-acetyl-alpha-D-glucosamine(2-) ⇌ 24 proton + Myristoyllipoteichoic acid (n=24), linked, N-acetyl-D-glucosamine + 24 UDP | cytosol | 2.7.8.- | M083_RS06230 or M083_RS10385 | -
TECA5S160: palmitoyl-lipoteichoic acid synthesis (n=24), linked, N-acetylglucosamine substituted | Palmitoyllipoteichoic acid (n=24), linked, unsubstituted + 24 UDP-N-acetyl-alpha-D-glucosamine(2-) ⇌ 24 proton + Palmitoyllipoteichoic acid (n=24), linked, N-acetyl-D-glucosamine + 24 UDP | cytosol | 2.7.8.- | M083_RS06230 or M083_RS10385 | -
TECA5S180: stearoyl-lipoteichoic acid synthesis (n=24), linked, N-acetylglucosamine substituted | Stearoyllipoteichoic acid (n=24), linked, unsubstituted + 24 UDP-N-acetyl-alpha-D-glucosamine(2-) ⇌ 24 proton + Stearoyllipoteichoic acid (n=24), linked, N-acetyl-D-glucosamine + 24 UDP | cytosol | 2.7.8.- | M083_RS10385 or M083_RS06230 | -
TECA5SAI15: anteisopentadecanoyl-lipoteichoic acid synthesis (n=24), linked, N-acetylglucosamine substituted | Anteisopentadecanoyllipoteichoic acid (n=24), linked, unsubstituted + 24 UDP-N-acetyl-alpha-D-glucosamine(2-) ⇌ Anteisopentadecanoyllipoteichoic acid (n=24), linked, N-acetyl-D-glucosamine + 24 proton + 24 UDP | cytosol | 2.7.8.- | M083_RS10385 or M083_RS06230 | -
TECA5SAI17: anteisoheptadecanoyl-lipoteichoic acid synthesis (n=24), linked, N-acetylglucosamine substituted | Anteisoheptadecanoyllipoteichoic acid (n=24), linked, unsubstituted + 24 UDP-N-acetyl-alpha-D-glucosamine(2-) ⇌ Anteisoheptadecanoyllipoteichoic acid (n=24), linked, N-acetyl-D-glucosamine + 24 proton + 24 UDP | cytosol | 2.7.8.- | M083_RS06230 or M083_RS10385 | -
TECA5SI14: isotetradecanoyl-lipoteichoic acid synthesis (n=24), linked, N-acetylglucosamine substituted | Isotetradecanoyllipoteichoic acid (n=24), linked, unsubstituted + 24 UDP-N-acetyl-alpha-D-glucosamine(2-) ⇌ 24 proton + Isotetradecanoyllipoteichoic acid (n=24), linked, N-acetyl-D-glucosamine + 24 UDP | cytosol | 2.7.8.- | M083_RS10385 or M083_RS06230 | -
TECA5SI15: isopentadecanoyl-lipoteichoic acid synthesis (n=24), linked, N-acetylglucosamine substituted | Isopentadecanoyllipoteichoic acid (n=24), linked, unsubstituted + 24 UDP-N-acetyl-alpha-D-glucosamine(2-) ⇌ 24 proton + Isopentadecanoyllipoteichoic acid (n=24), linked, N-acetyl-D-glucosamine + 24 UDP | cytosol | 2.7.8.- | M083_RS10385 or M083_RS06230 | -
TECA5SI16: isohexadecanoyl-lipoteichoic acid synthesis (n=24), linked, N-acetylglucosamine substituted | Isohexadecanoyllipoteichoic acid (n=24), linked, unsubstituted + 24 UDP-N-acetyl-alpha-D-glucosamine(2-) ⇌ 24 proton + Isohexadecanoyllipoteichoic acid (n=24), linked, N-acetyl-D-glucosamine + 24 UDP | cytosol | 2.7.8.- | M083_RS10385 or M083_RS06230 | -
TECA5SI17: isoheptadecanoyl-lipoteichoic acid synthesis (n=24), linked, N-acetylglucosamine substituted | Isoheptadecanoyllipoteichoic acid (n=24), linked, unsubstituted + 24 UDP-N-acetyl-alpha-D-glucosamine(2-) ⇌ 24 proton + Isoheptadecanoyllipoteichoic acid (n=24), linked, N-acetyl-D-glucosamine + 24 UDP | cytosol | 2.7.8.- | M083_RS06230 or M083_RS10385 | -
UAPGR: UDP-N-acetylenolpyruvoylglucosamine reductase | proton + Nicotinamide adenine dinucleotide phosphate - reduced + UDP-N-acetyl-3-O-(1-carboxyvinyl)-D-glucosamine → Nicotinamide adenine dinucleotide phosphate + UDP-N-acetylmuramate | cytosol | 1.1.1.158 | M083_RS09105 | -
UAMAS: UDP-N-acetylmuramoyl-L-alanine synthetase | L-alanine + ATP + UDP-N-acetylmuramate → ADP + proton + hydrogenphosphate + UDP-N-acetylmuramoyl-L-alanine | cytosol | 6.3.2.8 | M083_RS19880 | -
UAMAGS: UDP-N-acetylmuramoyl-L-alanyl-D-glutamate synthetase | ATP + D-Glutamate + UDP-N-acetylmuramoyl-L-alanine → ADP + proton + hydrogenphosphate + UDP-N-acetylmuramoyl-L-alanyl-D-glutamate | cytosol | 6.3.2.9 | M083_RS19865 | -
UAAGDS: UDP-N-acetylmuramoyl-L-alanyl-D-glutamyl-meso-2,6-diaminopimelate synthetase | meso-2,6-Diaminoheptanedioate + ATP + UDP-N-acetylmuramoyl-L-alanyl-D-glutamate → ADP + proton + hydrogenphosphate + UDP-N-acetylmuramoyl-L-alanyl-D-gamma-glutamyl-meso-2,6-diaminopimelate | cytosol | 6.3.2.13 | M083_RS19855 | -
UGMDDS: UDP-N-acetylmuramoyl-L-alanyl-D-glutamyl-meso-2,6-diaminopimeloyl-D-alanyl-D-alanine synthetase | D-Alanyl-D-alanine + ATP + UDP-N-acetylmuramoyl-L-alanyl-D-gamma-glutamyl-meso-2,6-diaminopimelate → ADP + proton + hydrogenphosphate + UDP-N-acetylmuramoyl-L-alanyl-D-glutamyl-meso-2,6-diaminopimeloyl-D-alanyl-D-alanine | cytosol | 6.3.2.15 | - | -
PAPPT3: phospho-N-acetylmuramoyl-pentapeptide-transferase (meso-2,6-diaminopimelate) | Undecaprenyl phosphate + UDP-N-acetylmuramoyl-L-alanyl-D-glutamyl-meso-2,6-diaminopimeloyl-D-alanyl-D-alanine → Undecaprenyl-diphospho-N-acetylmuramoyl-L-alanyl-D-glutamyl-meso-2,6-diaminopimeloyl-D-alanyl-D-alanine + UMP | cytosol | 2.7.8.13 | M083_RS19860 | -
UAGPT3: UDP-N-acetylglucosamine-N-acetylmuramyl-(pentapeptide)pyrophosphoryl-undecaprenol N-acetylglucosamine transferase | UDP-N-acetyl-alpha-D-glucosamine(2-) + Undecaprenyl-diphospho-N-acetylmuramoyl-L-alanyl-D-glutamyl-meso-2,6-diaminopimeloyl-D-alanyl-D-alanine → proton + Undecaprenyl-diphospho-N-acetylmuramoyl-(N-acetylglucosamine)-L-ala-D-glu-meso-2,6-diaminopimeloyl-D-ala-D-ala + UDP | cytosol | 2.4.1.227 | M083_RS19875 | -
GLNSP3: glutamine synthetase (uaagmda) | ATP + Ammonium + Undecaprenyl-diphospho-N-acetylmuramoyl-(N-acetylglucosamine)-L-ala-D-glu-meso-2,6-diaminopimeloyl-D-ala-D-ala → ADP + proton + hydrogenphosphate + Undecaprenyl-diphospho-N-acetylmuramoyl-(N-acetylglucosamine)-L-alanyl-D-glutaminyl-meso-2,6-diaminopimeloyl-D-alanyl-D-alanine | cytosol | 6.3.1.2 | M083_RS11375 | -
PEPGLY: Peptidoglycan subunit synthesis | Peptidoglycan polymer (n-1 subunits) + proton + Undecaprenyl-diphospho-N-acetylmuramoyl-(N-acetylglucosamine)-L-ala-D-glu-meso-2,6-diaminopimeloyl-D-ala-D-ala → Peptidoglycan polymer (n subunits) + Carbon dioxide + Undecaprenyl diphosphate | cytosol | - | M083_RS15150 | -
UDCPDP: undecaprenyl-diphosphatase | Water + Undecaprenyl diphosphate → proton + hydrogenphosphate + Undecaprenyl phosphate | cytosol | 3.6.1.27 | M083_RS20795 | -
ACGAMT: UDP-N-acetylglucosamine:undecaprenylphosphate N-acetylglucosamine -1-phosphate transferase | UDP-N-acetyl-alpha-D-glucosamine(2-) + Undecaprenyl phosphate → UMP + Undecaprenyl diphospho N-acetyl-glucosamine | cytosol | 2.7.8.33 | M083_RS06230 or M083_RS10385 | -
PAPPT2: phospho-N-acetylmuramoyl-pentapeptide-transferase (gamma-glutamate) | UDP-N-acetylmuramoyl-L-alanyl-gamma-D-glutamyl-L-lysyl-D-alanyl-D-alanine + Undecaprenyl phosphate → Undecaprenyl-diphospho-N-acetylmuramoyl-L-alanyl-gamma-D-glutamyl-L-lysyl-D-alanyl-D-alanine + UMP | cytosol | 2.7.8.13 | M083_RS19860 | -
UAGPT2: UDP-N-acetylglucosamine-N-acetylmuramyl-(pentapeptide)pyrophosphoryl-undecaprenol N-acetylglucosamine transferase | Undecaprenyl-diphospho-N-acetylmuramoyl-L-alanyl-gamma-D-glutamyl-L-lysyl-D-alanyl-D-alanine + UDP-N-acetyl-alpha-D-glucosamine(2-) → proton + Undecaprenyl-diphospho-N-acetylmuramoyl-(N-acetylglucosamine)-L-alanyl-gamma-D-glutamyl-L-lysyl-D-alanyl-D-alanine + UDP | cytosol | 2.4.1.227 | M083_RS19875 | -
GLNSP2: glutamine synthetase (uaaGgla) | ATP + Ammonium + Undecaprenyl-diphospho-N-acetylmuramoyl-(N-acetylglucosamine)-L-alanyl-gamma-D-glutamyl-L-lysyl-D-alanyl-D-alanine → ADP + proton + hydrogenphosphate + Undecaprenyl-diphospho-N-acetylmuramoyl-(N-acetylglucosamine)-L-alanyl-D-isoglutaminyl-L-lysyl-D-alanyl-D-alanine | cytosol | 6.3.1.2 | M083_RS11375 | -
UDCPDPS: Undecaprenyl diphosphate synthase | Farnesyl diphosphate + 8 Isopentenyl diphosphate → 8 Diphosphate + Undecaprenyl diphosphate | cytosol | 2.5.1.31 | M083_RS19070 or M083_RS20600 | -

Genes: M083_RS06230, M083_RS10385, M083_RS07750, M083_RS11375, M083_RS19860, M083_RS15150, M083_RS05210, M083_RS11165, M083_RS00865, M083_RS01650, M083_RS16350, M083_RS14660, M083_RS01595, M083_RS06295, M083_RS19855, M083_RS19875, M083_RS19865, M083_RS19880, M083_RS09105, M083_RS20795, M083_RS19070, M083_RS20600